Organism: Physcomitrium patens
Source: MapMan bin assignment (MapMan store resource 542)

Genes assigned to this bin (10):
pp3c12_14300v3.1, pp3c15_23090v3.1, pp3c15_23110v3.1, pp3c24_8050v3.1, pp3c26_6730v3.1, pp3c4_17230v3.1, pp3c4_5410v3.1, pp3c8_16730v3.1, pp3c9_19080v3.1, pp3c9_19090v3.1

MapMan bin: RNA biosynthesis > transcriptional regulation > MYB  transcription factor superfamily > transcription factor (MYB-related)
Identifier: 15.5.2.2
Parent bin: RNA biosynthesis > transcriptional regulation > MYB  transcription factor superfamily
